# Amino acid metabolism > biosynthesis > aspartate family > aspartate-derived amino acids > methionine > L-homocysteine S-methyltransferase activities > methyl-tetrahydrofolate-dependent methionine synthase

Organism: Brassica rapa
Source: MapMan bin assignment (PLAZA 5.0)

Genes assigned to this bin (6):
- BraA02t05417Z
- BraA03t10182Z
- BraA03t10350Z
- BraA03t12518Z
- BraA10t43984Z
- BraA10t44217Z

Identifier: 4.1.2.2.6.2.1
Parent bin: Amino acid metabolism > biosynthesis > aspartate family > aspartate-derived amino acids > methionine > L-homocysteine S-methyltransferase activities
